A KEGG organism pathway
Organism: Microbulbifer variabilis (Prokaryotes > Bacteria > other Gammaproteobacteria > Microbulbifer)
Derived from the reference map by orthology, which does not show that the pathway is active here.
Only part of this genome's gene assignments is listed here.

Genes
  MJO52_19240: dihydrofolate reductase [K00287; EC 1.5.1.3]
  metH (MJO52_08960): methionine synthase [K00548; EC 2.1.1.13]
  MJO52_19245: thymidylate synthase [K00560; EC 2.1.1.45]
  MJO52_18095: serine hydroxymethyltransferase [K00600; EC 2.1.2.1]
  MJO52_19360: 5-formyltetrahydrofolate cyclo-ligase [K01934; EC 6.3.3.2]

The pathway described above: Folate transport and metabolism - Microbulbifer variabilis
KEGG pathway mvb04981
Class: Organismal Systems > Digestive system
